Organism: Turicimonas muris. Proteins placed by automatic annotation (unreviewed entries).

Sub-pathway: menaquinol from 1,4-dihydroxy-2-naphthoate
Step 1 of 2: 1,4-dihydroxy-2-naphthoate polyprenyltransferase (EC 2.5.1.74). Genes: menA (ADH67_04085, A0A227KPW8)
  an all-trans-polyprenyl diphosphate + 1,4-dihydroxy-2-naphthoate + H(+) = a 2-demethylmenaquinol + CO2 + diphosphate [RHEA:26478]
Step 2 of 2: demethylmenaquinone methyltransferase (EC 2.1.1.163); 2-methoxy-6-polyprenyl-1,4-benzoquinol methylase (EC 2.1.1.201). Genes: ubiE (ADH67_03750, A0A227KRQ5)
  a 2-demethylmenaquinol + S-adenosyl-L-methionine = a menaquinol + S-adenosyl-L-homocysteine + H(+) [RHEA:42640]
  a 2-methoxy-6-(all-trans-polyprenyl)benzene-1,4-diol + S-adenosyl-L-methionine = a 5-methoxy-2-methyl-3-(all-trans-polyprenyl)benzene-1,4-diol + S-adenosyl-L-homocysteine + H(+) [RHEA:28286]

Not placed at a step:
Member: 1,4-dihydroxy-2-naphthoyl-CoA synthase (EC 4.1.3.36). Genes: menB (ADH67_03670, A0A227KR03)
  2-succinylbenzoyl-CoA + H(+) = 1,4-dihydroxy-2-naphthoyl-CoA + H2O [RHEA:26562]

Pathway: menaquinone biosynthesis (quinol/quinone metabolism) in Turicimonas muris.
